Pathway: Homologous recombination - Candidatus Blochmanniella pennsylvanica
KEGG pathway bpn03440
Organism: Candidatus Blochmanniella pennsylvanica (Prokaryotes > Bacteria > Enterobacteria > Blochmanniella)
The steps and any description are KEGG's general ones. This genome's genes are matched to them by orthology.
Class: Genetic Information Processing > Replication and repair

Homologous recombination (HR) is essential for the accurate repair of DNA double-strand breaks (DSBs), potentially lethal lesions. HR takes place in the late S-G2 phase of the cell cycle and involves the generation of a single-stranded region of DNA, followed by strand invasion, formation of a Holliday junction, DNA synthesis using the intact strand as a template, branch migration and resolution. It is investigated that RecA/Rad51 family proteins play a central role. The breast cancer susceptibility protein Brca2 and the RecQ helicase BLM (Bloom syndrome mutated) are tumor suppressors that maintain genome integrity, at least in part, through HR.

## Genes
- ssb (BPEN_028): ssDNA-binding protein controls activity of RecBCD nuclease [K03111]
- polA (BPEN_645): DNA polymerase I [K02335; EC 2.7.7.7]
- recB (BPEN_276): exonuclease V [K03582; EC 3.1.11.5]
- recC (BPEN_274): exonuclease V, gamma chain [K03583; EC 3.1.11.5]
- recD (BPEN_275): exonuclease V, alpha chain [K03581; EC 3.1.11.5]
- dnaE (BPEN_294): DNA polymerase III, alpha chain [K02337; EC 2.7.7.7]
- dnaN (BPEN_015): DNA polymerase III, beta-subunit [K02338; EC 2.7.7.7]
- dnaX (BPEN_309): DNA polymerase III, tau and gamma subunits [K02343; EC 2.7.7.7]
- holA (BPEN_319): DNA polymerase III, delta subunit [K02340; EC 2.7.7.7]
- holB (BPEN_412): DNA polymerase III, delta prime subunit [K02341; EC 2.7.7.7]
- dnaQ (BPEN_232): DNA polymerase III, epsilon subunit [K02342; EC 2.7.7.7]
- holC (BPEN_034): DNA polymerase III, chi subunit [K02339; EC 2.7.7.7]
- holD (BPEN_114): DNA polymerase III, psi subunit [K02344; EC 2.7.7.7]
